# Lipid metabolism > glycerolipid biosynthesis > phosphatidate > endoplasmic reticulum phosphatidate biosynthesis > lysophosphatidate acyltransferase (LPAT)

Organism: Setaria viridis
Source: MapMan bin assignment (PLAZA 5.0)

Genes assigned to this bin (4):
LOC117833487, LOC117848569, LOC117851038, LOC117858910

Identifier: 5.2.1.2.4
Parent bin: Lipid metabolism > glycerolipid biosynthesis > phosphatidate > endoplasmic reticulum phosphatidate biosynthesis
